L-arabinose degradation via L-ribulose in Cryobacterium lactosi

Class: Carbohydrate degradation. Proteins placed by automatic annotation (unreviewed entries).

Sub-pathway: D-xylulose 5-phosphate from L-arabinose (bacterial route)
Step 1 of 3: L-arabinose isomerase (EC 5.3.1.4). Genes: araA (E3T61_17825, A0A4R9BIL8), araA (E3T61_01435, A0A4R9C1F3)
  beta-L-arabinopyranose = L-ribulose [RHEA:14821]
